Clusters of the STRING functional association network
Organism: Oryzias latipes
Each line gives the genes, then the name.

btaf1, nfya, LOC101158198, LOC101164660, nfyc, dr1, usf2, usf1, sp5, drap1, LOC105356300, LOC105356975, nfyb -> Histone-like transcription factor (CBF/NF-Y) and archaeal histone, and Carbon catabolite activation of transcription
nfya, LOC101158198, nfyc, LOC105356300, nfyb -> CCAAT-binding factor complex, and DNA repair protein XRCC4-like, C-terminal
rfx5, ankra2, rfxap, RFX7, rfxank, ciita -> Mixed, incl. RFX-like DNA-binding protein, and Cellular response to electrical stimulus
lancl1, rfx3, c17h7orf25, LOC101158988, phlda2, dpcd, e2f8, gmnc, rfx2, foxj1, LOC101165351 -> Mixed, incl. Forkhead box protein J1, and Chorionic trophoblast cell differentiation
LOC101158988, phlda2, e2f8, gmnc, rfx2, LOC101165351 -> Mixed, incl. Chorionic trophoblast cell differentiation, and PHLDA family
lancl1, rfx3, c17h7orf25, dpcd, foxj1 -> Mixed, incl. Forkhead box protein J1, and Lanthionine synthetase C-like
dlx6, dlx5, nudcd1, LOC101155149, H2MI49_ORYLA, HAND1, LOC101160371, LOC101171628, ebag9, Akap13, btg1, prkd1, trhr -> Mixed, incl. Protein kinase C mu-related, and Medial fin development
dlx6, dlx5, LOC101155149, H2MI49_ORYLA, LOC101160371, LOC101171628, Akap13, prkd1 -> Protein kinase C mu-related, and Olfactory nerve formation
nudcd1, HAND1, ebag9, btg1, trhr -> Mixed, incl. Embryonic heart tube formation, and tob/btg1 family
gfra1, ctbs, sfpq, det1, cop1, ZDHHC18, zbtb16, tmem86a, LOC101165293, nfic, LOC101164024, ktn1, ppp1r14b, hmgn3, LOC101164003, LOC111949296, stk40, etv1 -> Mixed, incl. PEA3-type ETS-domain transcription factor, N-terminal, and Cul4A-RING E3 ubiquitin ligase complex
ctbs, sfpq, det1, cop1, ZDHHC18, tmem86a, LOC101165293, LOC101164024, ktn1, ppp1r14b, LOC101164003, stk40, etv1 -> Mixed, incl. PEA3-type ETS-domain transcription factor, N-terminal, and Cul4A-RING E3 ubiquitin ligase complex
det1, cop1, LOC101165293, stk40, etv1 -> PEA3-type ETS-domain transcription factor, N-terminal, and Pseudokinase tribbles family/serine-threonine-protein kinase 40
ctbs, sfpq, ZDHHC18, tmem86a, ktn1, ppp1r14b -> Mixed, incl. YhhN family, and Ribosome receptor lysine/proline rich
LOC101174615, dtd1, slc45a1, tyrp1, trafd1, slc45a2, kirrel2, tmem9b, LOC101172077, LOC101160600, herc3, tspan10, MLANA, DPY19L4, slc2a11b, BCO2, jpt2, foxl1, tfe3, pmel, slc45a3, LOC101158436, FOXD2, BEST3, dct, slc2a11, SLC24A1, ENSORLP00000028499, LOC101171135, gchfr, MITF, LOC101161292, plppr5, ENSORLP00000034563, SLC45A4, LOC101163362, tmem9, LOC101163732, ENSORLP00000037699, LOC101168423, MAF, dtd2, best2, vwa7, jpt1, ccnq, slc24a5, LOC101165952, LOC101166495 -> Mixed, incl. Melanin biosynthesis, and Sodium/potassium/calcium exchanger
LOC101174615, slc45a1, tyrp1, trafd1, slc45a2, kirrel2, LOC101172077, LOC101160600, herc3, tspan10, MLANA, slc2a11b, BCO2, foxl1, tfe3, pmel, LOC101158436, FOXD2, BEST3, dct, slc2a11, SLC24A1, gchfr, MITF, LOC101161292, plppr5, ENSORLP00000034563, LOC101163362, LOC101163732, ENSORLP00000037699, LOC101168423, MAF, best2, slc24a5, LOC101166495 -> Mixed, incl. Melanin biosynthesis, and Sodium/potassium/calcium exchanger
slc45a1, tyrp1, trafd1, slc45a2, kirrel2, herc3, tspan10, MLANA, slc2a11b, BCO2, foxl1, tfe3, pmel, LOC101158436, FOXD2, dct, slc2a11, gchfr, MITF, LOC101161292, plppr5, LOC101163732, ENSORLP00000037699, LOC101168423, MAF, slc24a5, LOC101166495 -> Mixed, incl. Melanin biosynthesis, and MITF/TFEB/TFEC/TFE3 N-terminus
slc45a1, tyrp1, trafd1, slc45a2, kirrel2, tspan10, MLANA, slc2a11b, BCO2, tfe3, pmel, LOC101158436, dct, slc2a11, gchfr, MITF, LOC101161292, LOC101163732, ENSORLP00000037699, LOC101168423, slc24a5 -> Mixed, incl. Melanin biosynthesis, and MITF/TFEB/TFEC/TFE3 N-terminus
slc45a1, tyrp1, slc45a2, kirrel2, tspan10, MLANA, tfe3, pmel, LOC101158436, dct, MITF, LOC101161292, LOC101163732, ENSORLP00000037699, slc24a5 -> Melanin biosynthesis, and MITF/TFEB/TFEC/TFE3 N-terminus
slc45a1, tyrp1, slc45a2, kirrel2, tspan10, MLANA, pmel, dct, LOC101161292, slc24a5 -> Melanin biosynthesis, and Melanocyte migration
tyrp1, MLANA, pmel, dct, LOC101161292 -> Acetoacetic acid metabolic process, and PKAT, KLD domain
tfe3, LOC101158436, MITF, LOC101163732, ENSORLP00000037699 -> MITF/TFEB/TFEC/TFE3 N-terminus
trafd1, slc2a11b, BCO2, slc2a11, gchfr, LOC101168423 -> Mixed, incl. Tetrahydrobiopterin (BH4) synthesis, recycling, salvage and regulation, and Lycopene metabolic process
herc3, foxl1, FOXD2, plppr5, MAF, LOC101166495 -> Mixed, incl. Sucrose transport, and Midgut development
LOC101174615, LOC101172077, BEST3, ENSORLP00000034563, LOC101163362, best2 -> Bestrophin, and Sodium/potassium/calcium exchanger
dtd1, tmem9b, DPY19L4, jpt2, slc45a3, ENSORLP00000028499, LOC101171135, SLC45A4, tmem9, dtd2, vwa7, jpt1, ccnq, LOC101165952 -> Mixed, incl. Microtubule-Associated protein Jupiter, and D-Tyr-tRNA(Tyr) deacylase
DPY19L4, ENSORLP00000028499, tmem9, ccnq, LOC101165952 -> Mixed, incl. TMEM9, and Dpy-19/Dpy-19-like
dtd1, tmem9b, jpt2, LOC101171135, dtd2, jpt1 -> Microtubule-Associated protein Jupiter, and D-Tyr-tRNA(Tyr) deacylase
LOC101163430, LOC101171800, rreb1, MPEG1, H2LJB6_ORYLA, LOC101158714, cmklr1, irf2, LOC101173390, LOC101160208, H2MAJ4_ORYLA, LOC101161045, LOC101168458, H2MM17_ORYLA, H2MQ24_ORYLA, LOC101167990, LOC105357065, irf8, LOC105357520, NFIX, LOC101164563, ENSORLP00000033146, LOC101173515, LOC101169287, ENSORLP00000039949 -> Mixed, incl. Interferon regulatory factor, and Macrophage-expressed gene 1 protein
LOC101163430, LOC101171800, MPEG1, H2LJB6_ORYLA, LOC101158714, cmklr1, irf2, LOC101173390, LOC101161045, H2MM17_ORYLA, H2MQ24_ORYLA, LOC101167990, irf8, ENSORLP00000033146, LOC101169287, ENSORLP00000039949 -> Mixed, incl. Interferon regulatory factor, and Macrophage-expressed gene 1 protein
LOC101163430, LOC101171800, H2LJB6_ORYLA, cmklr1, irf2, LOC101173390, LOC101167990, irf8, ENSORLP00000033146, LOC101169287 -> Interferon regulatory factor, and Interferon regulatory factor 2-binding protein zinc finger
LOC101163430, LOC101171800, irf2, irf8, ENSORLP00000033146 -> Interferon regulatory factor-1/2, and Interferon regulatory factor 2-binding protein zinc finger
LOC101160208, H2MAJ4_ORYLA, LOC101168458, LOC105357065, LOC101173515 -> Transglutaminase, active site, and Fibrinogen, conserved site
LOC101173539, ferd3l, csmd2, LOC101167549, tfap2a, brinp1, LOC101155862, smpdl3a, kctd3, spata7, LOC101165342, marchf4, H2MR94_ORYLA, tfap2b, tfap2d, LOC101167699, wwox, LOC100125460, LOC101158091, tfap2e, LOC111948510, LOC101162650, LOC105355529, LOC101156882, tmem184a, kctd14, KCTD15, st6galnac5, frmd6, LOC101166751, spata17, SHKBP1, KCTD1 -> Mixed, incl. Negative regulation of activity of TFAP2 (AP-2) family transcription factors, and BTBD10/KCTD20, BTB/POZ domain
LOC101173539, ferd3l, LOC101167549, tfap2a, LOC101155862, LOC101165342, tfap2b, tfap2d, LOC101167699, wwox, tfap2e, LOC105355529, LOC101156882, tmem184a, kctd14, frmd6, LOC101166751, KCTD1 -> Mixed, incl. Negative regulation of activity of TFAP2 (AP-2) family transcription factors, and CITED
LOC101167549, tfap2a, tfap2b, tfap2d, LOC101167699, wwox, tfap2e, LOC105355529, LOC101156882, frmd6, KCTD1 -> Negative regulation of activity of TFAP2 (AP-2) family transcription factors, and FERM domain-containing protein 6, FERM domain C-lobe
tfap2a, tfap2d, tfap2e, LOC101156882, KCTD1 -> Transcription factor AP-2, and Negative regulation of activity of TFAP2 (AP-2) family transcription factors
brinp1, smpdl3a, kctd3, spata7, marchf4, H2MR94_ORYLA, LOC100125460, LOC101158091, LOC101162650, st6galnac5, spata17, SHKBP1 -> Mixed, incl. BTBD10/KCTD20, BTB/POZ domain, and Spermatogenesis-associated protein 7
spata7, marchf4, LOC100125460, st6galnac5, spata17, SHKBP1 -> Mixed, incl. Spermatogenesis-associated protein 7, and E3 ubiquitin-protein ligase MARCHF4/9/11
brinp1, smpdl3a, kctd3, LOC101158091, LOC101162650 -> BTBD10/KCTD20, BTB/POZ domain, and Acid sphingomyelinase-like phosphodiesterase, predicted
INSC, xkrx, LOC101157756, prdm13, prdm10, LOC101167081, H2LJ59_ORYLA, duox1, ncf2, LOC101165839, LOC101159141, foxn4, hmmr, bhlhe22, LOC101164500, Setd9, poldip2, ccdc177, ncf4, nox4, LOC101159119, LOC101168893, apbb3, prdm1b, prdm5, LOC101172909, H2MTT2_ORYLA, prdm8, Myo15b, ENSORLP00000025959, sh3pxd2b, sorbs3, ncf1, nox5, scaf1, LOC101158845, noxo1, LOC101174673, XK, LOC101170577, ankrd6, SH3PXD2A, ENSORLP00000039308, nox1, ENSORLP00000045313 -> Mixed, incl. Superoxide anion generation, and SET domain
